Organism: Ketogulonicigenium robustum. Proteins placed by automatic annotation (unreviewed entries).

Sub-pathway: glutaryl-CoA from L-lysine
Step 6 of 6: dihydrolipoyllysine-residue succinyltransferase (EC 2.3.1.61). Genes: sucB (BVG79_00127, A0A1W6NWU7)
  N(6)-[(R)-dihydrolipoyl]-L-lysyl-[protein] + succinyl-CoA = N(6)-[(R)-S(8)-succinyldihydrolipoyl]-L-lysyl-[protein] + CoA [RHEA:15213]

Pathway: L-lysine degradation via saccharopine pathway (amino-acid degradation) in Ketogulonicigenium robustum.
